MapMan bin: Amino acid metabolism > biosynthesis > glutamate family > glutamate-derived amino acids > proline > main pathway
Species: Setaria viridis
Database: MapMan bin assignment (PLAZA 5.0)
Identifier: 4.1.1.1.4.1
Parent bin: Amino acid metabolism > biosynthesis > glutamate family > glutamate-derived amino acids > proline
Child terms with annotated genes: Amino acid metabolism > biosynthesis > glutamate family > glutamate-derived amino acids > proline > main pathway > pyrroline-5-carboxylate synthetase (2); Amino acid metabolism > biosynthesis > glutamate family > glutamate-derived amino acids > proline > main pathway > pyrroline-5-carboxylate reductase (1)

Amino acid metabolism > biosynthesis > glutamate family > glutamate-derived amino acids > proline > main pathway > pyrroline-5-carboxylate synthetase (2):
LOC117848437 LOC117857150

Amino acid metabolism > biosynthesis > glutamate family > glutamate-derived amino acids > proline > main pathway > pyrroline-5-carboxylate reductase (1):
LOC117856701
